L-arabinose degradation via L-ribulose in Ewingella americana

Class: Carbohydrate degradation. Proteins placed by automatic annotation (unreviewed entries).

Sub-pathway: D-xylulose 5-phosphate from L-arabinose (bacterial route)
Step 1 of 3: L-arabinose isomerase (EC 5.3.1.4). Genes: araA (EAH77_16995, A0A502GDB6)
  beta-L-arabinopyranose = L-ribulose [RHEA:14821]
Step 2 of 3: ribulokinase (EC 2.7.1.16). Genes: araB (EAH77_16990, A0A502GB73)
  L-ribulose + ATP = L-ribulose 5-phosphate + ADP + H(+) [RHEA:22072]
  D-ribulose + ATP = D-ribulose 5-phosphate + ADP + H(+) [RHEA:17601]
